Polyketide sugar unit biosynthesis - Leptotrichia rugosa
KEGG pathway lrug00523
Organism: Leptotrichia rugosa (Prokaryotes > Bacteria > Fusobacteriota > Leptotrichia)
Derived from the reference map by orthology, which does not show that the pathway is active here.
Only part of this genome's gene assignments is listed here.
Class: Metabolism > Metabolism of terpenoids and polyketides

dTDP-L-Rha biosynthesis, Glc-1P => dTDP-L-Rha (module M00793, partly present):
Step 1: D-Glucose 1-phosphate => dTDP-glucose. dTTP + D-Glucose 1-phosphate <=> Diphosphate + dTDP-glucose (R02328, EC 2.7.7.24). Catalysed by glucose-1-phosphate thymidylyltransferase: rfbA (AB8B22_00160).
Step 2: dTDP-glucose => dTDP-4-oxo-6-deoxy-D-glucose. Reaction R06513.
Step 3: dTDP-4-oxo-6-deoxy-D-glucose <=> dTDP-4-dehydro-beta-L-rhamnose (R06514, EC 5.1.3.13). Catalysed by dTDP-4-dehydrorhamnose 3,5-epimerase: rfbC (AB8B22_09990).
Step 4: dTDP-4-dehydro-beta-L-rhamnose => dTDP-L-rhamnose. dTDP-L-rhamnose + NADP+ <=> dTDP-4-dehydro-beta-L-rhamnose + NADPH + H+ (R02777, EC 1.1.1.133). Catalysed by dTDP-4-dehydrorhamnose reductase: rfbD (AB8B22_00290).
